A KEGG organism pathway
Organism: Geomonas subterranea (Prokaryotes > Bacteria > Thermodesulfobacteriota > Geomonas)
Genes are placed on KEGG's reference pathway by orthology. The organism may not use every step.

## Genes
* hfq (KP001_20915): RNA chaperone Hfq [K03666]
* trpE (KP001_06500): anthranilate synthase component I [K01657; EC 4.1.3.27]
* KP001_06480: aminodeoxychorismate/anthranilate synthase component II [K01658; EC 4.1.3.27]
* KP001_06450: 3-deoxy-7-phosphoheptulonate synthase [K01626; EC 2.5.1.54]
* KP001_08265: 3-deoxy-7-phosphoheptulonate synthase class II [K01626; EC 2.5.1.54]
* KP001_00240: response regulator [K07667]
* KP001_16245: response regulator [K07667]
* KP001_04100: ABC transporter substrate-binding protein [K01999]
* KP001_05335: ABC transporter substrate-binding protein [K01999]
* KP001_05340: ABC transporter substrate-binding protein [K01999]
* KP001_14905: amino acid ABC transporter substrate-binding protein [K01999]
* KP001_04135: branched-chain amino acid ABC transporter permease [K01997]
* KP001_05345: branched-chain amino acid ABC transporter permease [K01997]
* KP001_14910: branched-chain amino acid ABC transporter permease [K01997]
* KP001_04140: branched-chain amino acid ABC transporter permease [K01998]
* KP001_05350: branched-chain amino acid ABC transporter permease [K01998]
* KP001_14915: branched-chain amino acid ABC transporter permease [K01998]
* KP001_04145: ABC transporter ATP-binding protein [K01995]
* KP001_05355: ABC transporter ATP-binding protein [K01995]
* KP001_14920: ABC transporter ATP-binding protein [K01995]
* KP001_04150: ABC transporter ATP-binding protein [K01996]
* KP001_05360: ABC transporter ATP-binding protein [K01996]
* KP001_14925: ABC transporter ATP-binding protein [K01996]
* KP001_05185: AMP-binding protein [K01897; EC 6.2.1.3]
* KP001_05575: long-chain fatty acid--CoA ligase [K01897; EC 6.2.1.3]
* adeC (KP001_04415): AdeC/AdeK/OprM family multidrug efflux complex outer membrane factor [K18139]
* KP001_07590: peptide-binding protein [K02035]
* KP001_07585: ABC transporter permease [K02033]
* KP001_07580: ABC transporter permease [K02034]
* KP001_06615: ABC transporter ATP-binding protein [K02031]
* KP001_06620: dipeptide ABC transporter ATP-binding protein [K02032]
* yidC (KP001_16740): membrane protein insertase YidC [K03217]
* secE (KP001_20590): preprotein translocase subunit SecE [K03073]
* secG (KP001_04555): preprotein translocase subunit SecG [K03075]
* secY (KP001_20755): preprotein translocase subunit SecY [K03076]
* yajC (KP001_06590): preprotein translocase subunit YajC [K03210]
* secA (KP001_02655): preprotein translocase subunit SecA [K03070; EC 7.4.2.8]
* ftsY (KP001_20810): signal recognition particle-docking protein FtsY [K03110]
* KP001_16270: protein-export chaperone SecB [K03071]
* ffh (KP001_19790): signal recognition particle protein [K03106; EC 3.6.5.4]

Name of this pathway: Quorum sensing - Geomonas subterranea
KEGG pathway gsub02024
Class: Cellular Processes > Cellular community - prokaryotes

Quorum sensing (QS) is a regulatory system that allows bacteria to share information about cell density and adjust gene expression accordingly. All QS bacteria produce and release chemical signal molecules called autoinducers (AIs) that increase in concentration as a function of cell density. The most commonly studied AIs belong to one of the following three categories: acylated homoserine lactones, also referred to as AI-1, used by Gram-negative bacteria; peptide signals, used by Gram-positive bacteria; and AI-2, used by both Gram-negative and Gram-positive bacteria. QS can be divided into at least 4 steps: production of AIs by the bacterial cell; release of AIs, either actively or passively, into the surrounding environment; recognition of AIs by specific receptors; and leading to changes in gene regulation once they exceed a threshold concentration. The processes controlled by QS include virulence, competence, conjugation, antibiotic production, motility, sporulation, and biofilm formation.
